Pathway: Tyrosine metabolism - Undibacterium sp. KW1
KEGG pathway und00350
Organism: Undibacterium sp. KW1 (Prokaryotes > Bacteria > Betaproteobacteria > Undibacterium)
Derived from the reference map by orthology, which does not show that the pathway is active here.
Only part of this genome's gene assignments is listed here.
Class: Metabolism > Amino acid metabolism

Tyrosine degradation, tyrosine => homogentisate (module M00044, complete in this genome):
1. L-Tyrosine <=> 3-(4-Hydroxyphenyl)pyruvate. L-Tyrosine + 2-Oxoglutarate <=> 3-(4-Hydroxyphenyl)pyruvate + L-Glutamate (R00734, EC 2.6.1.57, 2.6.1.9). Catalysed by histidinol-phosphate aminotransferase: hisC1 (UNDKW_4953), hisC1 (UNDKW_5615); aromatic-amino-acid transaminase: UNDKW_2346, tyrB (UNDKW_2972).
2. 3-(4-Hydroxyphenyl)pyruvate => Homogentisate. 3-(4-Hydroxyphenyl)pyruvate + Oxygen <=> Homogentisate + CO2 (R02521, EC 1.13.11.27). Catalysed by 4-hydroxyphenylpyruvate dioxygenase: hppD (UNDKW_4717).
3. Homogentisate => 4-Maleylacetoacetate. Homogentisate + Oxygen <=> 4-Maleylacetoacetate (R02519, EC 1.13.11.5). Catalysed by homogentisate 1,2-dioxygenase: hmgA (UNDKW_0295).
4. 4-Maleylacetoacetate <=> 4-Fumarylacetoacetate (R03181, EC 5.2.1.2). Catalysed by maleylacetoacetate isomerase: UNDKW_1877, UNDKW_4159, UNDKW_4634.
5. 4-Fumarylacetoacetate => Acetoacetate + Fumarate. Acetoacetate + Fumarate <=> 4-Fumarylacetoacetate + H2O (R01364, EC 3.7.1.2). Catalysed by fumarylacetoacetase: fahA (UNDKW_0296); fumarylacetoacetate (FAA) hydrolase: UNDKW_3175.

Further reactions:
5-Carboxymethyl-2-hydroxymuconate <=> 5-Carboxy-2-oxohept-3-enedioate (R04379, EC 5.3.3.10). Catalysed by 5-carboxymethyl-2-hydroxymuconate isomerase: hpcD (UNDKW_1160).
3,4-Dihydroxy-L-phenylalanine => Dopamine. 3,4-Dihydroxy-L-phenylalanine <=> Dopamine + CO2 (R02080, EC 4.1.1.28). Catalysed by aromatic-L-amino-acid/L-tryptophan decarboxylase: UNDKW_1612.
L-Tyrosine => Tyramine. L-Tyrosine <=> Tyramine + CO2 (R00736, EC 4.1.1.28). Catalysed by aromatic-L-amino-acid/L-tryptophan decarboxylase: UNDKW_1612.
2,5-Dihydroxybenzoate => Maleylpyruvate. 2,5-Dihydroxybenzoate + Oxygen <=> Maleylpyruvate (R02656, EC 1.13.11.4). Catalysed by gentisate 1,2-dioxygenase: gtdA (UNDKW_4643).
3-Fumarylpyruvate => Pyruvate + Fumarate. 3-Fumarylpyruvate + H2O <=> Fumarate + Pyruvate (R01085, EC 3.7.1.20). Catalysed by fumarylpyruvate hydrolase: UNDKW_1876, UNDKW_4642.
Succinate semialdehyde => Succinate. Succinate semialdehyde + NAD+ + H2O <=> Succinate + NADH + H+ (R00713, EC 1.2.1.16). Catalysed by succinate-semialdehyde dehydrogenase / glutarate-semialdehyde dehydrogenase: gabD (UNDKW_0898).
Succinate semialdehyde => Succinate. Succinate semialdehyde + NADP+ + H2O <=> Succinate + NADPH + H+ (R00714, EC 1.2.1.16, 1.2.1.79). Catalysed by succinate-semialdehyde dehydrogenase / glutarate-semialdehyde dehydrogenase: gabD.
3,4-Dihydroxyphenylethyleneglycol <=> 3,4-Dihydroxymandelaldehyde. 3,4-Dihydroxyphenylethyleneglycol + NAD+ <=> 3,4-Dihydroxymandelaldehyde + NADH + H+ (R04880, EC 1.1.1.1). Catalysed by S-(hydroxymethyl)glutathione dehydrogenase / alcohol dehydrogenase: adhI (UNDKW_0380).

Modules complete in this genome:
Tyrosine degradation, tyrosine => homogentisate (M00044)
